PWY-8279 in Ectocarpus fasciculatus
Subsystem of 16bestgem Ectocarpus fasciculatus MALE, a genome-scale metabolic model of Ectocarpus fasciculatus. It holds 28 reactions and 46 genes.

- an acetoacetyl-[acp] + NADPH + H+ => a (3R)-3-hydroxybutanoyl-[acp] + NADP+ in the cytosol. acetoacetyl-[acyl-carrier protein] reductase, encoded by (E_fasciculatus_M_contig4_12163_1) or (E_fasciculatus_M_contig6_15456_1) or (E_fasciculatus_M_contig50_14208_1) or (E_fasciculatus_M_contig125_2366_1) or (E_fasciculatus_M_contig33_10932_1) or (E_fasciculatus_M_contig2_6375_1) or (E_fasciculatus_M_contig4_12163_1 and E_fasciculatus_M_contig125_2366_1) or (E_fasciculatus_M_contig235_7889_1 and E_fasciculatus_M_contig72_16950_1 and E_fasciculatus_M_contig180_5480_1 and E_fasciculatus_M_contig145_3630_1 and E_fasciculatus_M_contig72_16949_1 and E_fasciculatus_M_contig148_3745_1 and E_fasciculatus_M_contig145_3635_1) or (E_fasciculatus_M_contig13_2702_1).
- a (3R)-3-hydroxybutanoyl-[acp] => H2O + a (2E)-but-2-enoyl-[acp] in the cytosol. (3R)-3-hydroxybutanoyl-[acyl-carrier-protein] hydratase, encoded by E_fasciculatus_M_contig39_11955_1.
- a (2E)-but-2-enoyl-[acp] + NADPH + H+ => a butanoyl-[acp] + NADP+ in the cytosol. crotonyl-[acyl-carrier protein] reductase (NADP), encoded by (E_fasciculatus_M_contig36_11443_1) or (E_fasciculatus_M_contig234_7862_1).
- a butanoyl-[acp] + a malonyl-[acp] + H+ => a 3-oxohexanoyl-[acp] + CO2 + a soluble [acyl-carrier protein] in the cytosol. 3-oxo-hexanoyl-[acyl-carrier protein] synthase, encoded by (E_fasciculatus_M_contig266_8875_1) or (E_fasciculatus_M_contig36_11479_1) or (E_fasciculatus_M_contig3_10102_1) or (E_fasciculatus_M_contig408_12613_1 and E_fasciculatus_M_contig408_12612_1 and E_fasciculatus_M_contig221_7466_1 and E_fasciculatus_M_contig40_12471_1 and E_fasciculatus_M_contig181_5493_1 and E_fasciculatus_M_contig308_10365_1 and E_fasciculatus_M_contig221_7459_1) or (E_fasciculatus_M_contig3_10102_1 and E_fasciculatus_M_contig36_11479_1 and E_fasciculatus_M_contig266_8875_1) or (E_fasciculatus_M_contig3_10102_1 and E_fasciculatus_M_contig266_8875_1) or (E_fasciculatus_M_contig64_15902_1) or (E_fasciculatus_M_contig3_10101_1) or (E_fasciculatus_M_contig194_6078_1) or (E_fasciculatus_M_contig3_10110_1).
- a 3-oxohexanoyl-[acp] + NADPH + H+ => a (3R)-3-hydroxyhexanoyl-[acp] + NADP+ in the cytosol. 3-hydroxyhexanoyl-[acyl-carrier protein] reductase, encoded by (E_fasciculatus_M_contig4_12163_1) or (E_fasciculatus_M_contig6_15456_1) or (E_fasciculatus_M_contig50_14208_1) or (E_fasciculatus_M_contig125_2366_1) or (E_fasciculatus_M_contig33_10932_1) or (E_fasciculatus_M_contig13_2702_1) or (E_fasciculatus_M_contig2_6375_1) or (E_fasciculatus_M_contig4_12163_1 and E_fasciculatus_M_contig125_2366_1) or (E_fasciculatus_M_contig235_7889_1 and E_fasciculatus_M_contig72_16950_1 and E_fasciculatus_M_contig180_5480_1 and E_fasciculatus_M_contig145_3630_1 and E_fasciculatus_M_contig72_16949_1 and E_fasciculatus_M_contig148_3745_1 and E_fasciculatus_M_contig145_3635_1).
- a (3R)-3-hydroxyhexanoyl-[acp] => a (2E)-hex-2-enoyl-[acp] + H2O in the cytosol. (3R)-3-Hydroxybutanoyl-[acyl-carrier-protein] hydro-lyase, encoded by E_fasciculatus_M_contig39_11955_1.
- a (2E)-hex-2-enoyl-[acp] + NADPH + H+ => a hexanoyl-[acp] + NADP+ in the cytosol. trans hex-2-enoyl-[acp] reductase, encoded by (E_fasciculatus_M_contig36_11443_1) or (E_fasciculatus_M_contig234_7862_1).
- a hexanoyl-[acp] + a malonyl-[acp] + H+ => a 3-oxooctanoyl-[acp] + a soluble [acyl-carrier protein] + CO2 in the cytosol. 3-oxo-octanoyl-[acyl-carrier protein] synthase, encoded by (E_fasciculatus_M_contig266_8875_1) or (E_fasciculatus_M_contig36_11479_1) or (E_fasciculatus_M_contig3_10102_1) or (E_fasciculatus_M_contig408_12613_1 and E_fasciculatus_M_contig408_12612_1 and E_fasciculatus_M_contig221_7466_1 and E_fasciculatus_M_contig40_12471_1 and E_fasciculatus_M_contig181_5493_1 and E_fasciculatus_M_contig308_10365_1 and E_fasciculatus_M_contig221_7459_1) or (E_fasciculatus_M_contig3_10102_1 and E_fasciculatus_M_contig36_11479_1 and E_fasciculatus_M_contig266_8875_1) or (E_fasciculatus_M_contig3_10102_1 and E_fasciculatus_M_contig266_8875_1) or (E_fasciculatus_M_contig64_15902_1) or (E_fasciculatus_M_contig3_10101_1) or (E_fasciculatus_M_contig194_6078_1) or (E_fasciculatus_M_contig3_10110_1).
- a 3-oxooctanoyl-[acp] + NADPH + H+ => a (3R)-3-hydroxyoctanoyl-[acp] + NADP+ in the cytosol. 3-oxo-octanoyl-[acyl-carrier protein] reductase, encoded by (E_fasciculatus_M_contig6_15456_1) or (E_fasciculatus_M_contig50_14208_1) or (E_fasciculatus_M_contig4_12163_1) or (E_fasciculatus_M_contig125_2366_1) or (E_fasciculatus_M_contig33_10932_1) or (E_fasciculatus_M_contig4_12163_1 and E_fasciculatus_M_contig125_2366_1) or (E_fasciculatus_M_contig2_6375_1) or (E_fasciculatus_M_contig235_7889_1 and E_fasciculatus_M_contig72_16950_1 and E_fasciculatus_M_contig180_5480_1 and E_fasciculatus_M_contig145_3630_1 and E_fasciculatus_M_contig72_16949_1 and E_fasciculatus_M_contig148_3745_1 and E_fasciculatus_M_contig145_3635_1) or (E_fasciculatus_M_contig13_2702_1).
- a (3R)-3-hydroxyoctanoyl-[acp] => a (2E)-oct-2-enoyl-[acp] + H2O in the cytosol. (3R)-3-hydroxyoctanoyl-[acyl-carrier protein] hydro-lyase (oct-2-enoyl-[acyl-carrier protein]-forming), encoded by E_fasciculatus_M_contig39_11955_1.
- a (2E)-oct-2-enoyl-[acp] + NADPH + H+ => an octanoyl-[acp] + NADP+ in the cytosol. trans oct-2-enoyl-[acyl-carrier protein] reductase, encoded by (E_fasciculatus_M_contig36_11443_1) or (E_fasciculatus_M_contig234_7862_1).
- an octanoyl-[acp] + a malonyl-[acp] + H+ => a 3-oxodecanoyl-[acp] + CO2 + a soluble [acyl-carrier protein] in the cytosol. 3-oxo-decanoyl-[acyl-carrier protein] synthase, encoded by (E_fasciculatus_M_contig3_10102_1) or (E_fasciculatus_M_contig36_11479_1) or (E_fasciculatus_M_contig266_8875_1) or (E_fasciculatus_M_contig3_10102_1 and E_fasciculatus_M_contig266_8875_1) or (E_fasciculatus_M_contig3_10110_1).
- a 3-oxodecanoyl-[acp] + H+ + NADPH => a (3R)-3-hydroxydecanoyl-[acp] + NADP+ in the cytosol. 3-oxo-decanoyl-[acyl-carrier protein] reductase, encoded by (E_fasciculatus_M_contig4_12163_1) or (E_fasciculatus_M_contig6_15456_1) or (E_fasciculatus_M_contig50_14208_1) or (E_fasciculatus_M_contig125_2366_1) or (E_fasciculatus_M_contig33_10932_1) or (E_fasciculatus_M_contig2_6375_1) or (E_fasciculatus_M_contig4_12163_1 and E_fasciculatus_M_contig125_2366_1) or (E_fasciculatus_M_contig235_7889_1 and E_fasciculatus_M_contig72_16950_1 and E_fasciculatus_M_contig180_5480_1 and E_fasciculatus_M_contig145_3630_1 and E_fasciculatus_M_contig72_16949_1 and E_fasciculatus_M_contig148_3745_1 and E_fasciculatus_M_contig145_3635_1) or (E_fasciculatus_M_contig13_2702_1).
- a (3R)-3-hydroxydecanoyl-[acp] => a (2E)-dec-2-enoyl-[acp] + H2O in the cytosol. (3R)-3-hydroxydecanoyl-[acyl-carrier protein] hydro-lyase, encoded by E_fasciculatus_M_contig39_11955_1.
- a (2E)-dec-2-enoyl-[acp] + NADPH + H+ => NADP+ + a decanoyl-[acp] in the cytosol. trans-Δ2-decenoyl-[acp]reductase, encoded by (E_fasciculatus_M_contig36_11443_1) or (E_fasciculatus_M_contig234_7862_1).
- a decanoyl-[acp] + a malonyl-[acp] + H+ => a 3-oxododecanoyl-[acp] + CO2 + a soluble [acyl-carrier protein] in the cytosol. 3-oxo-dodecanoyl-[acyl-carrier protein] synthase, encoded by (E_fasciculatus_M_contig266_8875_1) or (E_fasciculatus_M_contig36_11479_1) or (E_fasciculatus_M_contig3_10102_1) or (E_fasciculatus_M_contig3_10102_1 and E_fasciculatus_M_contig266_8875_1) or (E_fasciculatus_M_contig3_10110_1).
- a 3-oxododecanoyl-[acp] + NADPH + H+ => NADP+ + a (3R)-3-hydroxydodecanoyl-[acp] in the cytosol. 3-oxo-dodecanoyl-[acyl-carrier protein] reductase, encoded by (E_fasciculatus_M_contig6_15456_1) or (E_fasciculatus_M_contig4_12163_1 and E_fasciculatus_M_contig125_2366_1) or (E_fasciculatus_M_contig2_6375_1) or (E_fasciculatus_M_contig235_7889_1 and E_fasciculatus_M_contig72_16950_1 and E_fasciculatus_M_contig180_5480_1 and E_fasciculatus_M_contig145_3630_1 and E_fasciculatus_M_contig72_16949_1 and E_fasciculatus_M_contig148_3745_1 and E_fasciculatus_M_contig145_3635_1) or (E_fasciculatus_M_contig50_14208_1) or (E_fasciculatus_M_contig4_12163_1) or (E_fasciculatus_M_contig125_2366_1) or (E_fasciculatus_M_contig33_10932_1) or (E_fasciculatus_M_contig13_2702_1).
- a (3R)-3-hydroxydodecanoyl-[acp] => a (2E)-dodec-2-enoyl-[acp] + H2O in the cytosol. (3R)-3-Hydroxybutanoyl-[acyl-carrier-protein] hydro-lyase, encoded by E_fasciculatus_M_contig39_11955_1.
- a (2E)-dodec-2-enoyl-[acp] + NADPH + H+ => a dodecanoyl-[acp] + NADP+ in the cytosol. trans dodec-2-enoyl-[acyl-carrier protein] reductase, encoded by (E_fasciculatus_M_contig36_11443_1) or (E_fasciculatus_M_contig234_7862_1).
- a dodecanoyl-[acp] + a malonyl-[acp] + H+ => a 3-oxotetradecanoyl-[acp] + CO2 + a soluble [acyl-carrier protein] in the cytosol. dodecanoyl-[acyl-carrier-protein]:malonyl-[acyl-carrier-protein], encoded by (E_fasciculatus_M_contig266_8875_1) or (E_fasciculatus_M_contig3_10102_1) or (E_fasciculatus_M_contig36_11479_1) or (E_fasciculatus_M_contig3_10102_1 and E_fasciculatus_M_contig266_8875_1) or (E_fasciculatus_M_contig3_10110_1).
- a 3-oxotetradecanoyl-[acp] + NADPH + H+ => a (3R)-3-hydroxytetradecanoyl-[acp] + NADP+ in the cytosol. 3-oxo-meristoyl-[acyl-carrier protein] reductase, encoded by (E_fasciculatus_M_contig4_12163_1) or (E_fasciculatus_M_contig6_15456_1) or (E_fasciculatus_M_contig50_14208_1) or (E_fasciculatus_M_contig125_2366_1) or (E_fasciculatus_M_contig33_10932_1) or (E_fasciculatus_M_contig2_6375_1) or (E_fasciculatus_M_contig4_12163_1 and E_fasciculatus_M_contig125_2366_1) or (E_fasciculatus_M_contig235_7889_1 and E_fasciculatus_M_contig72_16950_1 and E_fasciculatus_M_contig180_5480_1 and E_fasciculatus_M_contig145_3630_1 and E_fasciculatus_M_contig72_16949_1 and E_fasciculatus_M_contig148_3745_1 and E_fasciculatus_M_contig145_3635_1) or (E_fasciculatus_M_contig13_2702_1).
- a (3R)-3-hydroxytetradecanoyl-[acp] => a (2E)-tetradec-2-enoyl-[acp] + H2O in the cytosol. (3R)-3-Hydroxypalmitoyl-[acyl-carrier-protein] hydro-lyase, encoded by E_fasciculatus_M_contig39_11955_1.
- H+ + a (2E)-tetradec-2-enoyl-[acp] + NADPH => a myristoyl-[acp] + NADP+ in the cytosol. trans tetradec-2-enoyl-[acyl-carrier-protein] reductase, encoded by (E_fasciculatus_M_contig36_11443_1) or (E_fasciculatus_M_contig234_7862_1).
- a myristoyl-[acp] + a malonyl-[acp] + H+ => a 3-oxohexadecanoyl-[acp] + CO2 + a soluble [acyl-carrier protein] in the cytosol. 3-oxo-palmitoyl-[acyl-carrier protein] synthase, encoded by (E_fasciculatus_M_contig266_8875_1) or (E_fasciculatus_M_contig36_11479_1) or (E_fasciculatus_M_contig3_10102_1) or (E_fasciculatus_M_contig3_10102_1 and E_fasciculatus_M_contig266_8875_1) or (E_fasciculatus_M_contig3_10110_1).
- a 3-oxohexadecanoyl-[acp] + NADPH + H+ => a (3R)-3-hydroxyhexadecanoyl-[acp] + NADP+ in the cytosol. 3-oxo-palmitoyl-[acyl-carrier protein] reductase, encoded by (E_fasciculatus_M_contig50_14208_1) or (E_fasciculatus_M_contig33_10932_1) or (E_fasciculatus_M_contig4_12163_1) or (E_fasciculatus_M_contig125_2366_1) or (E_fasciculatus_M_contig6_15456_1) or (E_fasciculatus_M_contig2_6375_1).
- a (3R)-3-hydroxyhexadecanoyl-[acp] => H2O + a (2E)-hexadec-2-enoyl-[acp] in the cytosol. (3R)-3-hydroxypalmitoyl-[acyl-carrier protein] hydro-lyase (hexadec-2-enoyl-[acyl-carrier protein]-forming), encoded by E_fasciculatus_M_contig39_11955_1.
- a palmitoyl-[acp] + H2O => palmitate + a soluble [acyl-carrier protein] + H+ in the cytosol. fatty-acyl-ACP hydrolase, encoded by (E_fasciculatus_M_contig137_3078_1) or (E_fasciculatus_M_contig183_5556_1) or (E_fasciculatus_M_contig2_6423_1) or (E_fasciculatus_M_contig2_6423_1 and E_fasciculatus_M_contig137_3078_1).
- palmitate + CoA + ATP => palmitoyl-CoA + diphosphate + AMP in the cytosol. Palmitate:CoA ligase (AMP-forming), encoded by (E_fasciculatus_M_contig19_5877_1) or (E_fasciculatus_M_contig206_6840_1 and E_fasciculatus_M_contig206_6844_1) or (E_fasciculatus_M_contig13_2617_1) or (E_fasciculatus_M_contig58_15035_1) or (E_fasciculatus_M_contig43_13001_1) or (E_fasciculatus_M_contig206_6844_1) or (E_fasciculatus_M_contig63_15826_1) or (E_fasciculatus_M_contig13_2662_1) or (E_fasciculatus_M_contig206_6840_1) or (E_fasciculatus_M_contig24_8006_1) or (E_fasciculatus_M_contig152_4088_1) or (E_fasciculatus_M_contig56_14845_1 and E_fasciculatus_M_contig56_14844_1).